# Coenzyme metabolism > thiamine pyrophosphate biosynthesis > thiazole moiety > thiazole synthase (Thi1)

Organism: Chenopodium quinoa
Source: MapMan bin assignment (MapMan store resource 546)

Genes assigned to this bin (2):
- aur62015664-ra
- aur62020539-ra

Identifier: 7.2.2.1
Parent bin: Coenzyme metabolism > thiamine pyrophosphate biosynthesis > thiazole moiety
